Organism: Paraburkholderia ultramafica. Proteins placed by automatic annotation (unreviewed entries).

Sub-pathway: acetoacetate and fumarate from L-phenylalanine
Step 1 of 6: phenylalanine 4-monooxygenase (EC 1.14.16.1). Genes: phhA (LMG28614_02424, A0A6S7CDG9)
  (6R)-L-erythro-5,6,7,8-tetrahydrobiopterin + L-phenylalanine + O2 = (4aS,6R)-4a-hydroxy-L-erythro-5,6,7,8-tetrahydrobiopterin + L-tyrosine [RHEA:20273]
Step 4 of 6: homogentisate 1,2-dioxygenase (EC 1.13.11.5). Genes: hmgA_1 (LMG28614_01167, A0A6S7B6H5), hmgA_2 (LMG28614_05212, A0A6S7BHT6)
  homogentisate + O2 = 4-maleylacetoacetate + H(+) [RHEA:15449]

Not placed at a step:
Other members. Genes: LMG28614_01166 (A0A6S7AXR6), LMG28614_05211 (A0A6S7BHH9)

Pathway: L-phenylalanine degradation (amino-acid degradation) in Paraburkholderia ultramafica.
